Pyrimidine metabolism in Serinicoccus chungangensis CD08 5
Subsystem of EMBL GEMs Serinicoccus chungangensis CD08 5, a genome-scale metabolic model of Serinicoccus chungangensis CD08 5. It holds 3 reactions and 1 gene.
The model file names no subsystems; reactions are grouped by the subsystem or pathway that their identifiers have in BiGG, VMH, KEGG or MetaCyc, so a group may be only a fragment of its pathway.

1. DCMP deaminase (DCMPDA), EC 3.5.4.12
   DCMP + H+ + H2O ⇌ DUMP + Ammonium  (cytosol)

2. DCTP deaminase (DCTPD2), EC 3.5.4.13
   CTP + H+ + H2O → Ammonium + UTP  (cytosol)
   Genes: WP_058890107.1

3. Uridine kinase (ITP:Uridine) (URIK3), EC 2.7.1.48
   ITP + Uridine → H+ + IDP + UMP  (cytosol)